Slc22a26
Organism: Mus musculus (translated from human by orthology)
Identifier: Q91WJ2

Regulation collected from pathway and interaction resources:
1. Nherf1 (Na(+)/H(+) exchange regulatory cofactor NHE-RF1) activates Slc22a26 [HPRD, Wang; PMID 15553237]